Caffeine metabolism - Mycolicibacterium wolinskyi str. Jessa 2025
KEGG pathway mwj00232
Organism: Mycolicibacterium wolinskyi str. Jessa 2025
Projected from a reference pathway through KEGG orthologs, so not all of it need apply to this organism.
Only part of this genome's gene assignments is listed here.
Class: Metabolism > Biosynthesis of other secondary metabolites

Reactions:
- 1,3,7-Trimethyluric acid => 3,6,8-Trimethylallantoin. 1,3,7-Trimethyluric acid + Oxygen + 2 H2O <=> 3,6,8-Trimethylallantoin + CO2 + Hydrogen peroxide (R07981, EC 1.7.3.3). Catalysed by urate oxidase: pucL (ACOI2T_33865).
